Organism: Drosophila navojoa. Proteins placed by automatic annotation (unreviewed entries).

Other members. Genes: AWZ03_007326 (A0A484BE27)

Pathway: fatty acid metabolism (lipid metabolism) in Drosophila navojoa.
